Pathway: Lysine biosynthesis - Lysobacter firmicutimachus
KEGG pathway lfh00300
Organism: Lysobacter firmicutimachus (Prokaryotes > Bacteria > other Gammaproteobacteria > Lysobacter)
The steps and any description are KEGG's general ones. This genome's genes are matched to them by orthology.
Only part of this genome's gene assignments is listed here.
Class: Metabolism > Amino acid metabolism

Lysine biosynthesis, succinyl-DAP pathway, aspartate => lysine (module M00016, complete in this genome)
Step 1: L-Aspartate => 4-Phospho-L-aspartate. ATP + L-Aspartate <=> ADP + 4-Phospho-L-aspartate (R00480, EC 2.7.2.4). Catalysed by bifunctional aspartokinase / homoserine dehydrogenase 1: thrA (ABU614_02395).
Step 2: 4-Phospho-L-aspartate => L-Aspartate 4-semialdehyde. Reaction R02291.
Step 3: L-Aspartate 4-semialdehyde => (2S,4S)-4-Hydroxy-2,3,4,5-tetrahydrodipicolinate. Reaction R10147.
Step 4: (2S,4S)-4-Hydroxy-2,3,4,5-tetrahydrodipicolinate => 2,3,4,5-Tetrahydrodipicolinate. 2,3,4,5-Tetrahydrodipicolinate + NAD+ + H2O <=> (2S,4S)-4-Hydroxy-2,3,4,5-tetrahydrodipicolinate + NADH + H+ (R04198, EC 1.17.1.8). Catalysed by 4-hydroxy-tetrahydrodipicolinate reductase: dapB (ABU614_17075). Alternatively: 2,3,4,5-Tetrahydrodipicolinate + NADP+ + H2O <=> (2S,4S)-4-Hydroxy-2,3,4,5-tetrahydrodipicolinate + NADPH + H+ (R04199, EC 1.17.1.8). Catalysed by 4-hydroxy-tetrahydrodipicolinate reductase: dapB.
Step 5: 2,3,4,5-Tetrahydrodipicolinate => N-Succinyl-2-L-amino-6-oxoheptanedioate. Succinyl-CoA + 2,3,4,5-Tetrahydrodipicolinate + H2O <=> CoA + N-Succinyl-2-L-amino-6-oxoheptanedioate (R04365, EC 2.3.1.117). Catalysed by 2,3,4,5-tetrahydropyridine-2,6-dicarboxylate N-succinyltransferase: dapD (ABU614_21110).
Step 6: N-Succinyl-2-L-amino-6-oxoheptanedioate <=> N-Succinyl-LL-2,6-diaminoheptanedioate. Reaction R04475.
Step 7: N-Succinyl-LL-2,6-diaminoheptanedioate => LL-2,6-Diaminoheptanedioate. N-Succinyl-LL-2,6-diaminoheptanedioate + H2O <=> Succinate + LL-2,6-Diaminoheptanedioate (R02734, EC 3.5.1.18). Catalysed by succinyl-diaminopimelate desuccinylase: dapE (ABU614_21090).
Step 8: LL-2,6-Diaminoheptanedioate <=> meso-2,6-Diaminoheptanedioate (R02735, EC 5.1.1.7). Catalysed by diaminopimelate epimerase: dapF (ABU614_09820).
Step 9: meso-2,6-Diaminoheptanedioate => L-Lysine. Reaction R00451.

Further reactions
- UDP-N-acetylmuramoyl-L-alanyl-gamma-D-glutamyl-meso-2,6-diaminopimelate => UDP-N-acetylmuramoyl-L-alanyl-D-glutamyl-6-carboxy-L-lysyl-D-alanyl-D-alanine. ATP + UDP-N-acetylmuramoyl-L-alanyl-gamma-D-glutamyl-meso-2,6-diaminopimelate + D-Alanyl-D-alanine <=> ADP + Orthophosphate + UDP-N-acetylmuramoyl-L-alanyl-D-glutamyl-6-carboxy-L-lysyl-D-alanyl-D-alanine (R04617, EC 6.3.2.10). Catalysed by UDP-N-acetylmuramoyl-tripeptide--D-alanyl-D-alanine ligase: murF (ABU614_11605).
- L-Homoserine <=> L-Aspartate 4-semialdehyde. L-Homoserine + NAD+ <=> L-Aspartate 4-semialdehyde + NADH + H+ (R01773, EC 1.1.1.3). Catalysed by bifunctional aspartokinase / homoserine dehydrogenase 1: thrA.
- L-Homoserine <=> L-Aspartate 4-semialdehyde. L-Homoserine + NADP+ <=> L-Aspartate 4-semialdehyde + NADPH + H+ (R01775, EC 1.1.1.3). Catalysed by bifunctional aspartokinase / homoserine dehydrogenase 1: thrA.

Modules complete in this genome
- Lysine biosynthesis, succinyl-DAP pathway, aspartate => lysine (M00016)
